Pathway: Amino sugar and nucleotide sugar metabolism - Chionomys nivalis (European snow vole)
KEGG pathway cnl00520
Organism: Chionomys nivalis (European snow vole) (Eukaryotes > Animals > Mammals > Rodents)
Derived from the reference map by orthology, which does not show that the pathway is active here.
Only part of this genome's gene assignments is listed here.
Class: Metabolism > Glycan biosynthesis and metabolism

[UDP-GlcNAc biosynthesis, eukaryotes, Fru-6P => UDP-GlcNAc (module M00892, complete in this genome)]
1) D-Fructose 6-phosphate => D-Glucosamine 6-phosphate. L-Glutamine + D-Fructose 6-phosphate <=> L-Glutamate + D-Glucosamine 6-phosphate (R00768, EC 2.6.1.16). Catalysed by glutamine---fructose-6-phosphate transaminase (isomerizing): Gfpt1 (130875015), Gfpt2 (130877430).
2) D-Glucosamine 6-phosphate => N-Acetyl-D-glucosamine 6-phosphate. Acetyl-CoA + D-Glucosamine 6-phosphate <=> CoA + N-Acetyl-D-glucosamine 6-phosphate (R02058, EC 2.3.1.4). Catalysed by glucosamine-phosphate N-acetyltransferase: 130868925, Gnpnat1 (130885179).
3) N-Acetyl-D-glucosamine 6-phosphate <=> N-Acetyl-alpha-D-glucosamine 1-phosphate (R08193, EC 5.4.2.3). Catalysed by phosphoacetylglucosamine mutase: Pgm3 (130873826).
4) N-Acetyl-alpha-D-glucosamine 1-phosphate => UDP-N-acetyl-alpha-D-glucosamine. UTP + N-Acetyl-alpha-D-glucosamine 1-phosphate <=> Diphosphate + UDP-N-acetyl-alpha-D-glucosamine (R00416, EC 2.7.7.23). Catalysed by UDP-N-acetylglucosamine/UDP-N-acetylgalactosamine diphosphorylase: Uap1l1 (130864548), Uap1 (130874889).

[UDP-Glc biosynthesis, Glc => UDP-Glc (module M00549, complete in this genome)]
1) alpha-D-Glucose => alpha-D-Glucose 6-phosphate. ATP + alpha-D-Glucose <=> ADP + alpha-D-Glucose 6-phosphate (R01786, EC 2.7.1.1, 2.7.1.2). Catalysed by hexokinase: Hk1 (130861805), Hkdc1 (130861832), Hk2 (130879289), Hk3 (130885580); glucokinase: Gck (130876091).
2) alpha-D-Glucose 6-phosphate <=> D-Glucose 1-phosphate. D-Glucose 1-phosphate <=> alpha-D-Glucose 6-phosphate (R00959, EC 5.4.2.2). Catalysed by phosphoglucomutase: Pgm1 (130883900); phosphoglucomutase / phosphopentomutase: Pgm2 (130876417).
3) D-Glucose 1-phosphate <=> UDP-glucose. UTP + D-Glucose 1-phosphate <=> Diphosphate + UDP-glucose (R00289, EC 2.7.7.9). Catalysed by UTP--glucose-1-phosphate uridylyltransferase: Ugp2 (130875449).

[GDP-Man biosynthesis, Man => GDP-Man (module M01015, complete in this genome)]
1) D-Mannose => D-Mannose 6-phosphate. ATP + D-Mannose <=> ADP + D-Mannose 6-phosphate (R01326, EC 2.7.1.1). Catalysed by hexokinase: Hk1, Hkdc1, Hk2, Hk3.
2) D-Mannose 6-phosphate <=> D-Mannose 1-phosphate (R01818, EC 5.4.2.8). Catalysed by phosphomannomutase: Pmm2 (130877979), Pmm1 (130888553).
3) D-Mannose 1-phosphate <=> GDP-mannose. GTP + D-Mannose 1-phosphate <=> Diphosphate + GDP-mannose (R00885, EC 2.7.7.13). Catalysed by mannose-1-phosphate guanylyltransferase: Gmppa (130866820), Gmppb (130872483).

[UDP-Xyl/L-Ara biosynthesis, UDP-Glc => UDP-Xyl => UDP-L-Ala (module M00997, partly present)]
1) UDP-glucose => UDP-glucuronate. UDP-glucose + H2O + 2 NAD+ <=> UDP-glucuronate + 2 NADH + 2 H+ (R00286, EC 1.1.1.22). Catalysed by UDPglucose 6-dehydrogenase: Ugdh (130876427), 130880133.
2) UDP-glucuronate => UDP-D-xylose. UDP-glucuronate <=> UDP-D-xylose + CO2 (R01384, EC 4.1.1.35). Catalysed by UDP-glucuronate decarboxylase: Uxs1 (130862274).
3) UDP-D-xylose <=> UDP-L-arabinose. Reaction R01473.

[Further reactions]
  N-Acetyl-alpha-D-galactosamine 1-phosphate <=> UDP-N-acetyl-D-galactosamine. UTP + N-Acetyl-alpha-D-galactosamine 1-phosphate <=> Diphosphate + UDP-N-acetyl-D-galactosamine (R10183, EC 2.7.7.83). Catalysed by UDP-N-acetylglucosamine/UDP-N-acetylgalactosamine diphosphorylase: Uap1l1, Uap1.
  N-Acetyl-D-glucosamine => N-Acetyl-D-glucosamine 6-phosphate. ATP + N-Acetyl-D-glucosamine <=> ADP + N-Acetyl-D-glucosamine 6-phosphate (R01201, EC 2.7.1.59). Catalysed by N-acetylglucosamine kinase: Nagk (130874732).
  alpha-D-Galactose => alpha-D-Galactose 1-phosphate. ATP + alpha-D-Galactose <=> ADP + alpha-D-Galactose 1-phosphate (R01092, EC 2.7.1.6). Catalysed by galactokinase: Galk1 (130877863).
  UDP-glucose <=> UDP-alpha-D-galactose (R00291, EC 5.1.3.2). Catalysed by UDP-glucose 4-epimerase: Gale (130883742).
  L-Fucose 1-phosphate <=> GDP-L-fucose. GTP + L-Fucose 1-phosphate <=> Diphosphate + GDP-L-fucose (R01951, EC 2.7.7.30). Catalysed by fucose-1-phosphate guanylyltransferase: Fpgt (130889841).
  N-Acetyl-D-glucosamine <=> N-Acetyl-D-mannosamine (R01207, EC 5.1.3.8). Catalysed by N-acylglucosamine 2-epimerase: Renbp (130867808).
  N-Acetyl-D-mannosamine => N-Acetyl-D-mannosamine 6-phosphate. ATP + N-Acetyl-D-mannosamine <=> ADP + N-Acetyl-D-mannosamine 6-phosphate (R02705, EC 2.7.1.60). Catalysed by bifunctional UDP-N-acetylglucosamine 2-epimerase / N-acetylmannosamine kinase: Gne (130887814).
  N-Acetyl-D-glucosamine 6-phosphate => D-Glucosamine 6-phosphate. N-Acetyl-D-glucosamine 6-phosphate + H2O <=> D-Glucosamine 6-phosphate + Acetate (R02059, EC 3.5.1.25). Catalysed by N-acetylglucosamine-6-phosphate deacetylase: Amdhd2 (130878488).
  D-Glucosamine => D-Glucosamine 6-phosphate. ATP + D-Glucosamine <=> ADP + D-Glucosamine 6-phosphate (R01961, EC 2.7.1.1). Catalysed by hexokinase: Hk1, Hkdc1, Hk2, Hk3.
  alpha-D-Glucose 6-phosphate <=> beta-D-Fructose 6-phosphate (R02740, EC 5.3.1.9). Catalysed by glucose-6-phosphate isomerase: Gpi (130863566).
  alpha-D-Glucose 6-phosphate <=> D-Fructose 6-phosphate (R13199, EC 5.3.1.9). Catalysed by glucose-6-phosphate isomerase: Gpi.
  D-Fructose => D-Fructose 6-phosphate. ATP + D-Fructose <=> ADP + D-Fructose 6-phosphate (R00760, EC 2.7.1.1). Catalysed by hexokinase: Hk1, Hkdc1, Hk2, Hk3.
  N-Acetyl-D-galactosamine => N-Acetyl-alpha-D-galactosamine 1-phosphate. N-Acetyl-D-galactosamine + ATP <=> N-Acetyl-alpha-D-galactosamine 1-phosphate + ADP (R08967, EC 2.7.1.157). Catalysed by N-acetylgalactosamine kinase: Galk2 (130881175).

[Modules complete in this genome]
  UDP-Glc biosynthesis, Glc => UDP-Glc (M00549)
  UDP-Gal biosynthesis, Gal => UDP-Gal (M00554)
  UDP-GlcNAc biosynthesis, eukaryotes, Fru-6P => UDP-GlcNAc (M00892)
  UDP-GlcNAc biosynthesis, GlcNAc => UDP-GlcNAc (M01003)
  GDP-Man biosynthesis, Man => GDP-Man (M01015)
  GDP-Man biosynthesis, Fru-6P => GDP-Man (M01000)
